Organism: Brettanomyces bruxellensis. Proteins placed by automatic annotation (unreviewed entries).

Other members. Genes: SES1 (DEBR0S4_12772G, A0A3F2Y914)

Pathway: selenocysteinyl-tRNA(Sec) biosynthesis (aminoacyl-trna biosynthesis) in Brettanomyces bruxellensis.
